Organism: Muntiacus muntjak. Proteins placed by automatic annotation (unreviewed entries).

Sub-pathway: (S)-3-hydroxy-3-methylglutaryl-CoA from 3-isovaleryl-CoA
Step 1 of 3: isovaleryl-CoA dehydrogenase (EC 1.3.8.4); short-chain acyl-CoA dehydrogenase (EC 1.3.8.1). Genes: FD754_020823 (A0A5N3V412)
  3-methylbutanoyl-CoA + oxidized [electron-transfer flavoprotein] + H(+) = 3-methylbut-2-enoyl-CoA + reduced [electron-transfer flavoprotein] [RHEA:12276]
  butanoyl-CoA + oxidized [electron-transfer flavoprotein] + H(+) = (2E)-butenoyl-CoA + reduced [electron-transfer flavoprotein] [RHEA:24004]
  hexanoyl-CoA + oxidized [electron-transfer flavoprotein] + H(+) = (2E)-hexenoyl-CoA + reduced [electron-transfer flavoprotein] [RHEA:43464]
  pentanoyl-CoA + oxidized [electron-transfer flavoprotein] + H(+) = (2E)-pentenoyl-CoA + reduced [electron-transfer flavoprotein] [RHEA:43456]
Step 2 of 3: methylcrotonoyl-CoA carboxylase (EC 6.4.1.4). Genes: FD754_013008 (A0A5N3VFY7)
  3-methylbut-2-enoyl-CoA + hydrogencarbonate + ATP = 3-methyl-(2E)-glutaconyl-CoA + ADP + phosphate + H(+) [RHEA:13589]

Pathway: L-leucine degradation (amino-acid degradation) in Muntiacus muntjak.
